Organism: Nostoc piscinale CENA21. Proteins placed by automatic annotation (unreviewed entries).

Sub-pathway: GDP-L-fucose from GDP-alpha-D-mannose
Step 2 of 2: GDP-L-fucose synthase (EC 1.1.1.271). Genes: fcl (ACX27_04425, A0A0M5MGD0)
  GDP-beta-L-fucose + NADP(+) = GDP-4-dehydro-alpha-D-rhamnose + NADPH + H(+) [RHEA:18885]

Pathway: GDP-L-fucose biosynthesis via de novo pathway (nucleotide-sugar biosynthesis) in Nostoc piscinale CENA21.
